A KEGG organism pathway
Organism: Catenovulum adriaticum (Prokaryotes > Bacteria > other Gammaproteobacteria > Catenovulum)
The steps and any description are KEGG's general ones. This genome's genes are matched to them by orthology.

Reactions
Daidzin => Daidzein. Daidzin + H2O <=> Daidzein + beta-D-Glucose (R13051, EC 3.2.1.21). Catalysed by beta-glucosidase: OLW01_17260, OLW01_03020.
Genistin => Genistein. Genistin + H2O <=> Genistein + beta-D-Glucose (R13052, EC 3.2.1.21). Catalysed by beta-glucosidase: OLW01_17260, OLW01_03020.
Isoquercitrin => Quercetin. Isoquercitrin + H2O <=> Quercetin + beta-D-Glucose (R13065, EC 3.2.1.21). Catalysed by beta-glucosidase: OLW01_17260, OLW01_03020.
Naringenin 7-O-beta-D-glucoside => Naringenin. Naringenin 7-O-beta-D-glucoside + H2O <=> Naringenin + beta-D-Glucose (R13081, EC 3.2.1.21). Catalysed by beta-glucosidase: OLW01_17260, OLW01_03020.

Name of this pathway: Degradation of flavonoids - Catenovulum adriaticum
KEGG pathway catt00946
Class: Metabolism > Biosynthesis of other secondary metabolites

Flavonoids are polyphenolic compounds with the C6-C3-C6 skeleton structure. Natural flavonoids, including their O-glycoside and C-glycoside forms, are synthesized as plant secondary metabolites and thus ubiquitously found in foods of plant origin. Because of the potential health benefits of dietary flavonoids, there has been much interest in characterizing the involvement of gut microbiome and identifying key metabolites and their interactions. For example, equol metabolized from soy products is known to have estrogenic activity.
